Carbohydrate-active enzymes of one genome, by CAZy family (locus or protein name [GenBank protein]).
Glycoside Hydrolases (GH) in 157 proteins; GlycosylTransferases (GT) in 80 proteins; Polysaccharide Lyases (PL) in 2 proteins; Carbohydrate Esterases (CE) in 6 proteins; Carbohydrate-Binding Modules (CBM) in 28 proteins

GH2
  NXX63_03910 [UVR70821.1]
  NXX63_11875 [UVR68366.1]
  NXX63_07215 [UVR71437.1]
  NXX63_06785 [UVR71357.1]
  NXX63_18315 [UVR69568.1]
  NXX63_11850 [UVR68361.1]
  NXX63_11280 [UVR68254.1]
  NXX63_06795 [UVR71359.1]
  NXX63_05165 [UVR71058.1]
  NXX63_04485 [UVR70928.1]
  NXX63_05145 [UVR71054.1]
  NXX63_08115 [UVR71607.1]
  NXX63_05625 [UVR71143.1]
  NXX63_08135 [UVR71611.1]
  NXX63_18930 [UVR69686.1]
GH2+CBM32
  NXX63_12470 [UVR68469.1]
  NXX63_06780 [UVR71356.1]
GH3
  NXX63_06475 [UVR71301.1]
  NXX63_17440 [UVR69401.1]
  NXX63_07675 [UVR71524.1]
  NXX63_17465 [UVR69406.1]
  NXX63_06470 [UVR71300.1]
  NXX63_05135 [UVR71052.1]
  NXX63_07715 [UVR72064.1]
  NXX63_05680 (BglX) [UVR71154.1]
  NXX63_21210 [UVR70110.1]
  NXX63_02830 (BglX) [UVR70621.1]
  NXX63_08155 [UVR71615.1]
GH5
  NXX63_07710 [UVR71531.1]
GH13
  NXX63_18570 [UVR69616.1]
  NXX63_14335 [UVR68820.1]
  NXX63_18135 [UVR72127.1]
  NXX63_18395 (PulA) [UVR69583.1]
GH16
  NXX63_02310 [UVR70526.1]
  NXX63_02300 [UVR70524.1]
  NXX63_10930 [UVR68187.1]
  NXX63_07050 [UVR71406.1]
  NXX63_18470 [UVR69596.1]
  NXX63_02670 [UVR70589.1]
GH18
  NXX63_20010 [UVR69883.1]
  NXX63_09980 [UVR71961.1]
GH20
  NXX63_08605 [UVR71702.1]
  NXX63_07235 [UVR71441.1]
  NXX63_11855 [UVR68362.1]
  NXX63_02305 [UVR70525.1]
  NXX63_18370 [UVR69578.1]
  NXX63_18335 [UVR69571.1]
  NXX63_13540 [UVR68666.1]
  NXX63_05295 [UVR71082.1]
  NXX63_11865 [UVR68364.1]
  NXX63_05630 [UVR71144.1]
  NXX63_21200 [UVR70108.1]
  NXX63_11835 [UVR68358.1]
  NXX63_18320 [UVR69569.1]
GH23
  NXX63_19775 [UVR69839.1]
  NXX63_18075 [UVR69523.1]
GH23+CBM50
  NXX63_07360 [UVR71465.1]
GH24
  NXX63_05500 [UVR71119.1]
GH25
  NXX63_17600 [UVR69433.1]
GH26
  NXX63_07740 [UVR71536.1]
  NXX63_07705 [UVR71530.1]
GH27
  NXX63_10495 [UVR68102.1]
  NXX63_02935 [UVR70639.1]
GH29
  NXX63_11760 [UVR72085.1]
  NXX63_07920 [UVR71569.1]
  NXX63_07890 [UVR71563.1]
  NXX63_18910 [UVR69682.1]
  NXX63_07210 [UVR71436.1]
  NXX63_18310 [UVR69567.1]
  NXX63_19125 [UVR69721.1]
  NXX63_20855 [UVR70042.1]
  NXX63_03905 [UVR70820.1]
GH30
  NXX63_13930 [UVR68742.1]
GH31
  NXX63_09690 [UVR71908.1]
  NXX63_10060 [UVR71975.1]
  NXX63_06400 [UVR71286.1]
GH31+CBM32
  NXX63_09255 [UVR71826.1]
GH32
  NXX63_03590 [UVR70760.1]
  NXX63_18785 [UVR69657.1]
GH33
  NXX63_00415 [UVR70192.1]
GH35
  NXX63_01125 [UVR70319.1]
  NXX63_06750 [UVR71350.1]
  NXX63_02320 [UVR70527.1]
GH35+CBM32
  NXX63_00235 [UVR70159.1]
  NXX63_06740 [UVR71348.1]
GH36
  NXX63_07885 [UVR71562.1]
  NXX63_04900 [UVR71007.1]
  NXX63_06395 [UVR71285.1]
GH38
  NXX63_05180 [UVR71061.1]
GH43
  NXX63_05130 [UVR71051.1]
  NXX63_05205 [UVR71066.1]
  NXX63_09700 [UVR71910.1]
  NXX63_05160 [UVR71057.1]
  NXX63_20730 [UVR70020.1]
  NXX63_05255 [UVR71075.1]
  NXX63_02810 [UVR70617.1]
GH43+CBM6
  NXX63_05250 [UVR71074.1]
GH43+CBM91
  NXX63_06755 [UVR71351.1]
GH51+GH120
  NXX63_17435 [UVR69400.1]
GH57
  NXX63_08445 [UVR71671.1]
GH65
  NXX63_18645 [UVR69631.1]
GH73+CBM50+CBM50
  NXX63_10535 [UVR68110.1]
GH76
  NXX63_05215 [UVR71067.1]
  NXX63_05140 [UVR71053.1]
  NXX63_19460 [UVR69780.1]
GH78
  NXX63_05575 [UVR71133.1]
  NXX63_06630 [UVR71331.1]
GH84
  NXX63_01160 [UVR70322.1]
GH88
  NXX63_05640 [UVR71146.1]
GH89
  NXX63_04875 [UVR71002.1]
  NXX63_06975 [UVR71391.1]
GH92
  NXX63_05230 [UVR71070.1]
  NXX63_07185 [UVR71431.1]
  NXX63_19095 [UVR69715.1]
  NXX63_11870 [UVR68365.1]
  NXX63_00185 [UVR70150.1]
  NXX63_07310 [UVR71455.1]
  NXX63_07325 [UVR71458.1]
  NXX63_07305 [UVR71454.1]
  NXX63_06745 [UVR71349.1]
GH95
  NXX63_08130 [UVR71610.1]
  NXX63_03225 [UVR70694.1]
GH97
  NXX63_09955 [UVR71957.1]
  NXX63_09475 [UVR71869.1]
  NXX63_00980 [UVR70290.1]
  NXX63_19430 [UVR69774.1]
GH109
  NXX63_08125 [UVR71609.1]
  NXX63_08210 [UVR71626.1]
GH110
  NXX63_03205 [UVR70690.1]
  NXX63_08085 (GlaB) [UVR71601.1]
GH115
  NXX63_06590 [UVR71324.1]
GH123
  NXX63_02145 [UVR70501.1]
GH125
  NXX63_05235 [UVR71071.1]
GH127
  NXX63_02860 [UVR70625.1]
  NXX63_02910 [UVR70635.1]
  NXX63_05565 [UVR71131.1]
GH130
  NXX63_07745 [UVR71537.1]
  NXX63_10000 [UVR71965.1]
GH133
  NXX63_08435 [UVR71669.1]
GH142
  NXX63_19440 [UVR69776.1]
GH144
  NXX63_05675 [UVR71153.1]
  NXX63_02815 [UVR70618.1]
GH154
  NXX63_05620 [UVR71142.1]
GH159
  NXX63_20495 [UVR69977.1]
GH171
  NXX63_05880 [UVR71189.1]
  NXX63_05840 [UVR71181.1]
GH172
  NXX63_02460 [UVR70554.1]
  NXX63_03560 [UVR70754.1]
GH181
  NXX63_17605 [UVR69434.1]
GH182
  NXX63_03355 [UVR70720.1]
GT1
  NXX63_17960 [UVR69500.1]
GT2
  NXX63_10750 [UVR68152.1]
  NXX63_12940 [UVR68556.1]
  NXX63_03450 [UVR70739.1]
  NXX63_17740 [UVR69460.1]
  NXX63_10745 [UVR68151.1]
  NXX63_20205 [UVR69922.1]
  NXX63_07630 [UVR72063.1]
  NXX63_07575 [UVR71507.1]
  NXX63_10280 [UVR72017.1]
  NXX63_12915 [UVR68552.1]
  NXX63_01250 [UVR70339.1]
  NXX63_04655 [UVR70960.1]
  NXX63_09445 [UVR71864.1]
  NXX63_12960 [UVR68560.1]
  NXX63_12265 [UVR68432.1]
  NXX63_08915 [UVR71761.1]
  NXX63_06110 [UVR72056.1]
  NXX63_10295 [UVR72020.1]
  NXX63_20180 [UVR69917.1]
  NXX63_04660 [UVR70961.1]
  NXX63_07565 [UVR71505.1]
  NXX63_15860 [UVR69101.1]
  NXX63_12920 [UVR68553.1]
  NXX63_05860 [UVR71185.1]
  NXX63_12965 [UVR68561.1]
  NXX63_16875 [UVR69296.1]
  NXX63_00045 [UVR70123.1]
  NXX63_19220 [UVR69738.1]
  NXX63_15890 [UVR69107.1]
GT3
  NXX63_16580 [UVR69243.1]
GT4
  NXX63_16905 [UVR69301.1]
  NXX63_20195 [UVR69920.1]
  NXX63_03425 [UVR70734.1]
  NXX63_03445 [UVR70738.1]
  NXX63_15880 [UVR69105.1]
  NXX63_10755 [UVR68153.1]
  NXX63_16910 [UVR69302.1]
  NXX63_12290 [UVR68436.1]
  NXX63_16870 [UVR69295.1]
  NXX63_01305 [UVR70350.1]
  NXX63_03415 [UVR70732.1]
  NXX63_16915 [UVR72120.1]
  NXX63_00320 [UVR70173.1]
  NXX63_08920 [UVR71762.1]
  NXX63_12930 [UVR72103.1]
  NXX63_20185 [UVR69918.1]
  NXX63_02990 [UVR70650.1]
  NXX63_08440 [UVR71670.1]
  NXX63_16900 [UVR69300.1]
  NXX63_08925 [UVR71763.1]
  NXX63_07610 [UVR71514.1]
  NXX63_15865 [UVR69102.1]
  NXX63_19090 [UVR69714.1]
GT5
  NXX63_08455 (fragment) [UVR71673.1]
GT8
  NXX63_03000 [UVR70652.1]
  NXX63_04645 [UVR70958.1]
GT10
  NXX63_01255 [UVR70340.1]
GT19
  NXX63_07385 (LpxB) [UVR71470.1]
GT26
  NXX63_16920 [UVR69303.1]
GT28
  NXX63_04995 (MurG) [UVR71025.1]
GT30
  NXX63_02125 [UVR70497.1]
GT32
  NXX63_16895 [UVR72119.1]
GT35
  NXX63_16575 [UVR69242.1]
GT51
  NXX63_06380 [UVR71282.1]
  NXX63_10140 (PbpC) [UVR71991.1]
  NXX63_14260 [UVR68806.1]
  NXX63_12525 (MtgA) [UVR68480.1]
GT101
  NXX63_12925 [UVR68554.1]
GT119
  NXX63_01545 (RodA) [UVR70393.1]
  NXX63_05000 [UVR71026.1]
GT122
  NXX63_07600 [UVR71512.1]
  NXX63_00340 [UVR70177.1]
GTnc
  NXX63_10955 [UVR68191.1]
  NXX63_00335 [UVR70176.1]
  NXX63_00355 [UVR70180.1]
  NXX63_10710 (PseG) [UVR68144.1]
  NXX63_08885 [UVR71755.1]
  NXX63_10290 [UVR72019.1]
  NXX63_03420 [UVR70733.1]
PL8
  NXX63_10935 [UVR68188.1]
PL33
  NXX63_05645 [UVR71147.1]
CE4
  NXX63_04155 [UVR70866.1]
CE9
  NXX63_17685 (NagA) [UVR69450.1]
  NXX63_16650 (NagA) [UVR69252.1]
CE11
  NXX63_08005 [UVR71585.1]
CE20
  NXX63_19435 [UVR69775.1]
  NXX63_11845 [UVR68360.1]
CBM6
  NXX63_07700 [UVR71529.1]
CBM20+CBM20+GH77
  NXX63_00020 [UVR70118.1]
CBM32
  NXX63_17615 [UVR69436.1]
  NXX63_07205 [UVR71435.1]
CBM48+GH13
  NXX63_14330 [UVR68819.1]
CBM50
  NXX63_00525 [UVR70214.1]
  NXX63_15265 [UVR68994.1]
CBM50+CBM50+CBM50
  NXX63_16070 [UVR69143.1]
CBM62
  NXX63_04035 [UVR70843.1]
CBM66+GH51
  NXX63_05570 [UVR71132.1]
CBM93+GH33
  NXX63_02265 [UVR70518.1]
  NXX63_11830 [UVR68357.1]
CBM98+CBM48+GH13
  NXX63_18615 [UVR69625.1]
CBMnc
  NXX63_17620 [UVR69437.1]
  NXX63_06040 [UVR71221.1]
  NXX63_17885 [UVR69487.1]
  NXX63_17880 [UVR72124.1]
  NXX63_12350 [UVR68447.1]

This is Bacteroides fragilis BFG-502.